Clusters of the STRING functional association network
Organism: Klebsiella pneumoniae subsp. pneumoniae MGH 78578

Histone-like DNA-binding protein, and Positive regulation of translation: hupB, himD, himA, csrA, hfq
Mixed, incl. Aerobic electron transport chain, and SNARE associated Golgi protein: yabI, cydA, cydB, ribH-2, cydC, cydD, KPN_01153, KPN_01154, ycjG, ycjI, KPN_01450, KPN_01930, KPN_01931, KPN_01932, KPN_02069, mltE, ldcA, ycgO, yohD, yghB
Mixed, incl. Peptidase family S66, and Metallocarboxypeptidase activity: ycjG, ycjI, KPN_02069, mltE, ldcA, ycgO
Aerobic electron transport chain, and Type 1 protein exporter: cydA, cydB, cydC, cydD, KPN_01930, KPN_01931
Mixed, incl. YbhB/YbcL, and PUA domain: yccW, KPN_01002, KPN_01003, KPN_02046, KPN_02047, KPN_02048
Mixed, incl. Gluconate transporter, and Methyltransferase domain: ybjM, KPN_01644, KPN_01645, tam, KPN_01647, KPN_01649, KPN_01650, mltB, KPN_03781, gntT, gntU, dsdX, dsdA
Mixed, incl. Tautomerase, MSAD family, and Carboxymuconolactone decarboxylase family: KPN_01644, KPN_01645, KPN_01647, KPN_01649, KPN_01650
Gluconate transporter, and Serine/threonine dehydratase, pyridoxal-phosphate-binding site: KPN_03781, gntT, gntU, dsdX, dsdA
Ubiquinone, and Protein flavinylation: nqrA, nqrB, KPN_00241, nqrD, nqrE, nqrF, KPN_00245, KPN_01549, rnfA, rnfB, rnfC, rnfD, rnfG, rnfE, yojL
Electron transport: rnfB, rnfC, rnfD, rnfG, rnfE
Ubiquinone: nqrA, nqrB, KPN_00241, nqrD, nqrE, nqrF
Mixed, incl. Peptide:proton symporter activity, and Small multidrug resistance protein: proP, yjdL, ybdF, KPN_00555, ybdJ, citA, ybgH, lrp, KPN_01499, ydgF, ydgE, KPN_01910, KPN_01971, ydgR, yebO, KPN_02342, yegH, nupC-2, kgtP, KPN_03300, KPN_03301, KPN_03302, yhiP, yjbD, yfeH-2, yjbQ, yjbR, proP-2, fxsA, yjeK, ecnA, ecnB, sugE, blc, yjeA, yjeM
Mixed, incl. Peptide:proton symporter activity, and YjbR-like superfamily: proP, yjdL, ybdF, KPN_00555, ybdJ, citA, ybgH, lrp, KPN_01499, KPN_01971, ydgR, yegH, nupC-2, kgtP, KPN_03300, KPN_03301, KPN_03302, yhiP, yjbD, yfeH-2, yjbQ, yjbR, proP-2
Mixed, incl. Peptide:proton symporter activity, and YjbR-like superfamily: yjdL, ybdF, KPN_00555, ybdJ, ybgH, KPN_01971, ydgR, yegH, nupC-2, KPN_03300, KPN_03301, KPN_03302, yjbQ, yjbR
Mixed, incl. YjbR-like superfamily, and Transporter associated domain: ybdF, KPN_00555, ybdJ, ybgH, yegH, yjbQ, yjbR
POT family, and Dipeptide/tripeptide permease: yjdL, KPN_01971, ydgR, KPN_03300, KPN_03301, KPN_03302
Mixed, incl. MFS transporter, metabolite:H symporter, and Transcription regulator HTH, AsnC-type, conserved site: proP, citA, lrp, KPN_01499, kgtP, yhiP, proP-2
Mixed, incl. Small multidrug resistance protein, and Entericidin A/B: ydgF, ydgE, KPN_01910, yebO, KPN_02342, fxsA, yjeK, ecnA, ecnB, sugE, blc, yjeA, yjeM
Mixed, incl. Small multidrug resistance protein, and Lipocalin Blc-like: ydgF, ydgE, yjeK, sugE, blc, yjeA, yjeM
DUS-like, FMN-binding domain, and RNA methyltransferase TrmJ/LasT: yohI, yfhQ, yhdG, fis, yjbN
Mostly uncharacterized, incl. DNA methylase, C-5 cytosine-specific, conserved site, and Nucleotidyl transferase AbiEii toxin, Type IV TA system: ybaZ, KPN_00418, ybcJ, KPN_00485, KPN_02189, KPN_02299, KPN_02300, KPN_02301, KPN_02302, yedI, yedA, vsr, dcm, yedJ, pmrD, aceK, KPN_04484, KPN_04485, KPN_04707, hisG-2, KPN_04710, KPN_04711, KPN_04712, KPN_04713
Mixed, incl. DNA methylase, C-5 cytosine-specific, conserved site, and Nucleotidyl transferase AbiEii toxin, Type IV TA system: KPN_02299, KPN_02300, KPN_02301, KPN_02302, vsr, dcm, yedJ, KPN_04484, KPN_04485, KPN_04707, hisG-2, KPN_04710, KPN_04711, KPN_04712, KPN_04713
Mixed, incl. Nucleotidyl transferase AbiEii toxin, Type IV TA system, and DNA-binding transcription repressor activity: KPN_02299, KPN_02300, KPN_02301, KPN_02302, KPN_04484, KPN_04485, KPN_04712, KPN_04713
Mixed, incl. DNA methylase, C-5 cytosine-specific, conserved site, and Mismatch repair: vsr, dcm, yedJ, KPN_04707, hisG-2, KPN_04710, KPN_04711
Mixed, incl. Glyoxylate cycle, and EamA-like transporter family: KPN_02189, yedI, yedA, pmrD, aceK
Mostly uncharacterized, incl. Viral life cycle, and Triphosphoribosyl-dephospho-CoA protein: KPN_00033, citC2, citD2, citE2, citF2, citG2, KPN_00056, KPN_00764, KPN_00767, KPN_01436, KPN_01557, mdcG, KPN_01560, KPN_01561, mdcB, KPN_01563, KPN_01920, ydcX, KPN_01922, KPN_02052, yfbS, ygbA, KPN_03084, KPN_03477, KPN_03635, KPN_04858, KPN_04859, KPN_04860, KPN_04861, KPN_04862, KPN_04863, KPN_04864, KPN_04865, KPN_04867, KPN_04868, KPN_04869, KPN_04870, KPN_04871, KPN_04872, KPN_04873, KPN_04874, KPN_04875, KPN_04876, KPN_04877, KPN_04878, KPN_04879, KPN_04880, KPN_04881, KPN_04882, KPN_04883, KPN_04886, KPN_04887, KPN_04888, KPN_04889, KPN_04890, KPN_04891, KPN_04892, KPN_04893, int-4
Mixed, incl. Viral life cycle, and Response to bacterium: KPN_01436, KPN_01920, ydcX, KPN_01922, KPN_03477, KPN_04858, KPN_04859, KPN_04860, KPN_04861, KPN_04862, KPN_04863, KPN_04864, KPN_04865, KPN_04867, KPN_04868, KPN_04869, KPN_04870, KPN_04871, KPN_04872, KPN_04873, KPN_04874, KPN_04875, KPN_04876, KPN_04877, KPN_04878, KPN_04879, KPN_04880, KPN_04881, KPN_04882, KPN_04883, KPN_04886, KPN_04887, KPN_04888, KPN_04889, KPN_04890, KPN_04891, KPN_04892, KPN_04893, int-4
Mixed, incl. Viral life cycle, and Response to bacterium: KPN_01436, KPN_04858, KPN_04859, KPN_04860, KPN_04861, KPN_04862, KPN_04863, KPN_04864, KPN_04865, KPN_04867, KPN_04868, KPN_04869, KPN_04870, KPN_04872, KPN_04873, KPN_04874, KPN_04875, KPN_04876, KPN_04877, KPN_04878, KPN_04879, KPN_04880, KPN_04881, KPN_04882, KPN_04883, KPN_04886, KPN_04887, KPN_04888, KPN_04889, KPN_04890, KPN_04891, int-4
Mostly uncharacterized, incl. Virion assembly, and IraD/Gp25-like: KPN_04858, KPN_04859, KPN_04860, KPN_04862, KPN_04863, KPN_04864, KPN_04865, KPN_04867, KPN_04868, KPN_04869, KPN_04870, KPN_04872, KPN_04873, KPN_04877, KPN_04878, KPN_04879, KPN_04880, KPN_04881, KPN_04882, KPN_04883, KPN_04887, KPN_04888, KPN_04889, KPN_04890, KPN_04891, int-4
Mixed, incl. Virion assembly, and IraD/Gp25-like: KPN_04858, KPN_04859, KPN_04860, KPN_04862, KPN_04863, KPN_04864, KPN_04867, KPN_04868, KPN_04869, KPN_04870, KPN_04872, KPN_04873, KPN_04877, KPN_04878, KPN_04879, KPN_04880, KPN_04881, KPN_04882, KPN_04883
Mixed, incl. IraD/Gp25-like, and Phage tail baseplate hub (GPD): KPN_04858, KPN_04859, KPN_04860, KPN_04862, KPN_04863, KPN_04864, KPN_04867, KPN_04868, KPN_04869, KPN_04870
Mixed, incl. IraD/Gp25-like, and Phage tail baseplate hub (GPD): KPN_04858, KPN_04859, KPN_04863, KPN_04864, KPN_04869
Virion assembly: KPN_04879, KPN_04880, KPN_04881, KPN_04882, KPN_04883
Peptidoglycan biosynthesis, and Cell division site: yabB, mraW, ftsL, ftsI, murE, murF, mraY, murD, ftsW, murG, murC, ddl, ftsQ, ftsA, ftsZ, ampD, ampE, mrcB, mltD, ampH, ddl-2, ampG, dacA, mrdB, mrdA, dacC, ybjR, ftsK, KPN_01607, KPN_01669, mrdA-2, ydhO, ftsI-2, erfK, dacD, pbpG, zipA, amiA, yfgA, ftsB, amiC, ygeR, ygfE, dacB, murA, mtgA, mreC, mreB, mrcA, ftsX, ftsE, yhhF, yhhL, ftsN, murB, alr-2, mpl
Mixed, incl. Zinc finger, DksA/TraR C4-type, and Core-binding (CB) domain: KPN_04888, KPN_04889, KPN_04890, KPN_04891, int-4
Cell shape, and Cell division site: yabB, mraW, ftsL, ftsI, murE, murF, mraY, murD, ftsW, murG, murC, ddl, ftsQ, ftsA, ftsZ, mrcB, mltD, ddl-2, mrdB, mrdA, ftsK, KPN_01669, mrdA-2, ftsI-2, zipA, amiA, yfgA, ftsB, amiC, ygeR, ygfE, murA, mtgA, mreC, mreB, mrcA, ftsN, murB, alr-2, mpl
Cell shape, and Cell division site: yabB, mraW, ftsL, ftsI, murE, murF, mraY, murD, ftsW, murG, murC, ddl, ftsQ, ftsA, ftsZ, mrcB, ddl-2, mrdB, mrdA, ftsK, mrdA-2, ftsI-2, zipA, yfgA, ftsB, ygfE, murA, mtgA, mreC, mreB, mrcA, ftsN, murB, alr-2, mpl
Peptidoglycan synthesis, and Cell division site: yabB, mraW, ftsL, ftsI, murE, murF, mraY, murD, ftsW, murG, murC, ddl, ftsQ, ftsA, ftsZ, ddl-2, ftsK, zipA, ftsB, ygfE, murA, murB, alr-2, mpl
Mixed, incl. Triphosphoribosyl-dephospho-CoA protein, and acetyl-CoA metabolic process: KPN_00033, citC2, citD2, citE2, citF2, citG2, KPN_00056, KPN_00767, KPN_01557, mdcG, KPN_01560, KPN_01561, mdcB, KPN_01563, KPN_02052, KPN_03635
acetyl-CoA metabolic process, and ATP:dephospho-CoA triphosphoribosyl transferase: citC2, citD2, citE2, citF2, citG2
